CTP biosynthesis via salvage pathway in Peptoniphilus faecalis

Class: Pyrimidine metabolism. Proteins placed by automatic annotation (unreviewed entries).

Sub-pathway: CTP from cytidine
Step 1 of 3: uridine/cytidine kinase (EC 2.7.1.48). Genes: udk (BIV18_03285, A0A1U7LZ73)
  cytidine + ATP = CMP + ADP + H(+) [RHEA:24674]
  uridine + ATP = UMP + ADP + H(+) [RHEA:16825]
